Pentose phosphate pathway in Ancylomarina subtilis

Class: Carbohydrate degradation. Proteins placed by automatic annotation (unreviewed entries).

Sub-pathway: D-glyceraldehyde 3-phosphate and beta-D-fructose 6-phosphate from D-ribose 5-phosphate and D-xylulose 5-phosphate (non-oxidative stage)
Step 2 of 3: transaldolase (EC 2.2.1.2). Genes: tal (EV201_2461, A0A4Q7V987)
  D-sedoheptulose 7-phosphate + D-glyceraldehyde 3-phosphate = D-erythrose 4-phosphate + beta-D-fructose 6-phosphate [RHEA:17053]
